# Amino acid metabolism > degradation > branched-chain amino acid > branched-chain aminotransferase (BCAT)

Organism: Zoysia japonica ssp. nagirizaki
Source: MapMan bin assignment (PLAZA 5.0)

Genes assigned to this bin (6):
- Zjn_sc00102.1.g00580.1.am.mkhc
- Zjn_sc00056.1.g04750.1.sm.mkhc
- Zjn_sc00002.1.g17400.1.sm.mkhc
- Zjn_sc00003.1.g07440.1.sm.mkhc
- Zjn_sc00904.1.g00010.1.sm.mkhc
- Zjn_sc00002.1.g09450.1.sm.mkhc

Identifier: 4.2.7.1
Parent bin: Amino acid metabolism > degradation > branched-chain amino acid
